A KEGG organism pathway
Organism: Flavobacterium oryzagri (Prokaryotes > Bacteria > Bacteroidota > Flavobacterium)
The steps and any description are KEGG's general ones. This genome's genes are matched to them by orthology.
Only part of this genome's gene assignments is listed here.

## Reaction sequence 1 (genes listed for only part of it)
(1) L-Methionine => S-Adenosyl-L-methionine. Orthophosphate + Diphosphate + S-Adenosyl-L-methionine <=> ATP + L-Methionine + H2O (R00177, EC 2.5.1.6). Catalysed by S-adenosylmethionine synthetase: metK (SCB73_09265).
(2) S-Adenosyl-L-methionine => S-Adenosyl-L-homocysteine. Reaction R04858.
(3) S-Adenosyl-L-homocysteine => L-Homocysteine. S-Adenosyl-L-homocysteine + H2O <=> Adenosine + L-Homocysteine (R00192, EC 3.13.2.1). Catalysed by adenosylhomocysteinase: ahcY (SCB73_09730).
(4) L-Serine + L-Homocysteine => L-Cystathionine. Reaction R01290.

## Further reactions
- Tetrahydrofolate <=> 5,10-Methylenetetrahydrofolate. [Protein]-S8-aminomethyldihydrolipoyllysine + Tetrahydrofolate <=> Dihydrolipoylprotein + 5,10-Methylenetetrahydrofolate + Ammonia (R04125, EC 2.1.2.10). Catalysed by glycine cleavage system T protein (aminomethyltransferase): gcvT (SCB73_14520).
- 5,10-Methenyltetrahydrofolate => Folinic acid. Folinic acid <=> 5,10-Methenyltetrahydrofolate + H2O (R02300, EC 2.1.2.10). Catalysed by glycine cleavage system T protein (aminomethyltransferase): gcvT.
- 10-Formyltetrahydrofolate => Tetrahydrofolate. 10-Formyltetrahydrofolate + H2O <=> Formate + Tetrahydrofolate (R00944, EC 3.5.1.10). Catalysed by formyltetrahydrofolate deformylase: purU (SCB73_13180).

## Other genes on the map
- lpdA (SCB73_12215): dihydrolipoyl dehydrogenase [K00382; EC 1.8.1.4]
- lpdA (SCB73_21135): dihydrolipoyl dehydrogenase [K00382; EC 1.8.1.4]

This pathway is One carbon pool by folate - Flavobacterium oryzagri.
KEGG pathway flk00670
Class: Metabolism > Metabolism of cofactors and vitamins
